5-phospho-alpha-D-ribose 1-diphosphate biosynthesis in Carnobacterium divergens DSM 20623

Class: Metabolic intermediate biosynthesis. Proteins placed by automatic annotation (unreviewed entries).

Sub-pathway: 5-phospho-alpha-D-ribose 1-diphosphate from D-ribose 5-phosphate (route I)
Step 1 of 1: ribose-phosphate diphosphokinase (EC 2.7.6.1). Genes: prs (IV74_GL000496, A0A0R2HW30), prs (IV74_GL001702, A0A0R2HYA4)
  D-ribose 5-phosphate + ATP = 5-phospho-alpha-D-ribose 1-diphosphate + AMP + H(+) [RHEA:15609]

Not placed at a step:
Member: phosphopentomutase (EC 5.4.2.7). Genes: deoB (IV74_GL001121, A0A0R2I7S6)
  2-deoxy-alpha-D-ribose 1-phosphate = 2-deoxy-D-ribose 5-phosphate [RHEA:27658]
  alpha-D-ribose 1-phosphate = D-ribose 5-phosphate [RHEA:18793]
